Organism: Methylocystis bryophila. Proteins placed by automatic annotation (unreviewed entries).

Sub-pathway: L-threonine from L-aspartate
Step 1 of 5: aspartate kinase (EC 2.7.2.4). Genes: B1812_17090 (A0A1W6MY50)
  L-aspartate + ATP = 4-phospho-L-aspartate + ADP [RHEA:23776]
Step 2 of 5: aspartate-semialdehyde dehydrogenase (EC 1.2.1.11). Genes: asd (B1812_15795, A0A1W6MXN8)
  L-aspartate 4-semialdehyde + phosphate + NADP(+) = 4-phospho-L-aspartate + NADPH + H(+) [RHEA:24284]
Step 4 of 5: homoserine kinase (EC 2.7.1.39). Genes: thrB (B1812_05215, A0A1W6MSJ4)
  L-homoserine + ATP = O-phospho-L-homoserine + ADP + H(+) [RHEA:13985]
Step 5 of 5: threonine synthase (EC 4.2.3.1). Genes: B1812_00100 (A0A1W6MQ57)
  O-phospho-L-homoserine + H2O = L-threonine + phosphate [RHEA:10840]

Not placed at a step:
Other members. Genes: B1812_00960 (A0A1W6MQM8)

Pathway: L-threonine biosynthesis (amino-acid biosynthesis) in Methylocystis bryophila.
